Carbohydrate metabolism > sucrose metabolism > degradation > fructose kinase
Carpinus fangiana, MapMan bin assignment (PLAZA 5.0)

Identifier: 3.1.4.4
Parent bin: Carbohydrate metabolism > sucrose metabolism > degradation

Genes assigned to this bin (3):
- Cfa001817
- Cfa008028
- Cfa015177
